A KEGG organism pathway
Organism: Magallana gigas (Pacific oyster) (Eukaryotes > Animals > other Protostomes > Mollusks)
The steps and any description are KEGG's general ones. This genome's genes are matched to them by orthology.

Reaction sequence 1 (genes listed for only part of it):
1. 5-Phospho-alpha-D-ribose 1-diphosphate + L-Glutamine => 5-Phosphoribosylamine. 5-Phosphoribosylamine + Diphosphate + L-Glutamate <=> L-Glutamine + 5-Phospho-alpha-D-ribose 1-diphosphate + H2O (R01072, EC 2.4.2.14). Catalysed by amidophosphoribosyltransferase: 105333393.
2. 5-Phosphoribosylamine => 5'-Phosphoribosylglycinamide. ATP + 5-Phosphoribosylamine + Glycine <=> ADP + Orthophosphate + 5'-Phosphoribosylglycinamide (R04144, EC 6.3.4.13). Catalysed by phosphoribosylamine--glycine ligase / phosphoribosylglycinamide formyltransferase / phosphoribosylformylglycinamidine cyclo-ligase: 105346659.
3. 5'-Phosphoribosylglycinamide => 5'-Phosphoribosyl-N-formylglycinamide. 10-Formyltetrahydrofolate + 5'-Phosphoribosylglycinamide <=> Tetrahydrofolate + 5'-Phosphoribosyl-N-formylglycinamide (R04325, EC 2.1.2.2). Catalysed by phosphoribosylamine--glycine ligase / phosphoribosylglycinamide formyltransferase / phosphoribosylformylglycinamidine cyclo-ligase: 105346659.
4. 5'-Phosphoribosyl-N-formylglycinamide => 2-(Formamido)-N1-(5'-phosphoribosyl)acetamidine. ATP + 5'-Phosphoribosyl-N-formylglycinamide + L-Glutamine + H2O <=> ADP + Orthophosphate + 2-(Formamido)-N1-(5'-phosphoribosyl)acetamidine + L-Glutamate (R04463, EC 6.3.5.3). Catalysed by phosphoribosylformylglycinamidine synthase: 105346301.
5. 2-(Formamido)-N1-(5'-phosphoribosyl)acetamidine => Aminoimidazole ribotide. ATP + 2-(Formamido)-N1-(5'-phosphoribosyl)acetamidine <=> ADP + Orthophosphate + Aminoimidazole ribotide (R04208, EC 6.3.3.1). Catalysed by phosphoribosylamine--glycine ligase / phosphoribosylglycinamide formyltransferase / phosphoribosylformylglycinamidine cyclo-ligase: 105346659.
6. Aminoimidazole ribotide => 5-Carboxyamino-1-(5-phospho-D-ribosyl)imidazole. Reaction R07404. No gene is listed for this step.
7. 5-Carboxyamino-1-(5-phospho-D-ribosyl)imidazole <=> 1-(5-Phospho-D-ribosyl)-5-amino-4-imidazolecarboxylate. Reaction R07405. No gene is listed for this step.
- Alternative to steps 6-7: Aminoimidazole ribotide <=> 1-(5-Phospho-D-ribosyl)-5-amino-4-imidazolecarboxylate. 1-(5-Phospho-D-ribosyl)-5-amino-4-imidazolecarboxylate <=> Aminoimidazole ribotide + CO2 (R04209, EC 4.1.1.21). Catalysed by phosphoribosylaminoimidazole carboxylase / phosphoribosylaminoimidazole-succinocarboxamide synthase: 105333392.
8. 1-(5-Phospho-D-ribosyl)-5-amino-4-imidazolecarboxylate <=> 1-(5'-Phosphoribosyl)-5-amino-4-(N-succinocarboxamide)-imidazole. ATP + 1-(5-Phospho-D-ribosyl)-5-amino-4-imidazolecarboxylate + L-Aspartate <=> ADP + Orthophosphate + 1-(5'-Phosphoribosyl)-5-amino-4-(N-succinocarboxamide)-imidazole (R04591, EC 6.3.2.6). Catalysed by phosphoribosylaminoimidazole carboxylase / phosphoribosylaminoimidazole-succinocarboxamide synthase: 105333392.
9. 1-(5'-Phosphoribosyl)-5-amino-4-(N-succinocarboxamide)-imidazole <=> 1-(5'-Phosphoribosyl)-5-amino-4-imidazolecarboxamide. 1-(5'-Phosphoribosyl)-5-amino-4-(N-succinocarboxamide)-imidazole <=> Fumarate + 1-(5'-Phosphoribosyl)-5-amino-4-imidazolecarboxamide (R04559, EC 4.3.2.2). Catalysed by adenylosuccinate lyase: 105324978.
10. 1-(5'-Phosphoribosyl)-5-amino-4-imidazolecarboxamide => 1-(5'-Phosphoribosyl)-5-formamido-4-imidazolecarboxamide. 10-Formyltetrahydrofolate + 1-(5'-Phosphoribosyl)-5-amino-4-imidazolecarboxamide <=> Tetrahydrofolate + 1-(5'-Phosphoribosyl)-5-formamido-4-imidazolecarboxamide (R04560, EC 2.1.2.3). Catalysed by phosphoribosylaminoimidazolecarboxamide formyltransferase / IMP cyclohydrolase: 117689741, 105346146.
11. 1-(5'-Phosphoribosyl)-5-formamido-4-imidazolecarboxamide <=> IMP. IMP + H2O <=> 1-(5'-Phosphoribosyl)-5-formamido-4-imidazolecarboxamide (R01127, EC 3.5.4.10). Catalysed by phosphoribosylaminoimidazolecarboxamide formyltransferase / IMP cyclohydrolase: 117689741, 105346146.

Reaction sequence 2:
1. AMP => IMP. AMP + H2O <=> IMP + Ammonia (R00181, EC 3.5.4.6). Catalysed by AMP deaminase: 105326550.
2. IMP => Inosine. IMP + H2O <=> Inosine + Orthophosphate (R01126, EC 3.1.3.5). Catalysed by 5'-nucleotidase: 105325061, 105338653, 105345957, 105337745; 5'-nucleotidase: 117692106, 105348905, 105324749, 105343050.
3. From the substrate of step 1: AMP => Adenosine. AMP + H2O <=> Adenosine + Orthophosphate (R00183, EC 3.1.3.5). Catalysed by 5'-nucleotidase: 105325061, 105338653, 105345957, 105337745; 5'-nucleotidase: 117692106, 105348905, 105324749, 105343050.
4. Adenosine => Inosine. Adenosine + H2O <=> Inosine + Ammonia (R01560, EC 3.5.4.4). Catalysed by adenosine deaminase: 105325902, 105336152; purine-nucleoside/S-methyl-5'-thioadenosine phosphorylase / adenosine deaminase: 105319329; adenosine deaminase CECR1: 105343616, 105334635, 105348777.
5. Inosine <=> Hypoxanthine. Inosine + Orthophosphate <=> Hypoxanthine + alpha-D-Ribose 1-phosphate (R01863, EC 2.4.2.1). Catalysed by purine-nucleoside phosphorylase: 105321089, 105330190, 105335030; purine-nucleoside/S-methyl-5'-thioadenosine phosphorylase / adenosine deaminase: 105319329.
6. Hypoxanthine => Xanthine. Hypoxanthine + NAD+ + H2O <=> Xanthine + NADH + H+ (R01768, EC 1.17.1.4). Catalysed by xanthine dehydrogenase/oxidase: 105320492, 105322104, 105338956, 105320852, 105320513. Alternatively: Hypoxanthine + Oxygen + H2O <=> Xanthine + Hydrogen peroxide (R01769, EC 1.17.3.2). Catalysed by xanthine dehydrogenase/oxidase: 105320492, 105322104, 105338956, 105320852, 105320513.
7. Xanthine => Urate. Xanthine + NAD+ + H2O <=> Urate + NADH + H+ (R02103, EC 1.17.1.4). Catalysed by xanthine dehydrogenase/oxidase: 105320492, 105322104, 105338956, 105320852, 105320513. Alternatively: Xanthine + H2O + Oxygen <=> Urate + Hydrogen peroxide (R02107, EC 1.17.3.2). Catalysed by xanthine dehydrogenase/oxidase: 105320492, 105322104, 105338956, 105320852, 105320513.

Reaction sequence 3:
1. Xanthine => Urate. Reaction R02103 (105320492, 105322104, 105338956, 105320852, 105320513), as in step 7 of reaction sequence 2. Alternatively: Reaction R02107 (105320492, 105322104, 105338956, 105320852, 105320513), as in step 7 of reaction sequence 2.
2. Urate => 5-Hydroxyisourate. Urate + Oxygen + H2O <=> 5-Hydroxyisourate + Hydrogen peroxide (R02106, EC 1.7.3.3). Catalysed by urate oxidase: 105344267.
3. 5-Hydroxyisourate => 5-Hydroxy-2-oxo-4-ureido-2,5-dihydro-1H-imidazole-5-carboxylate. 5-Hydroxyisourate + H2O <=> 5-Hydroxy-2-oxo-4-ureido-2,5-dihydro-1H-imidazole-5-carboxylate (R06601, EC 3.5.2.17). Catalysed by 5-hydroxyisourate hydrolase: 105338742.
4. 5-Hydroxy-2-oxo-4-ureido-2,5-dihydro-1H-imidazole-5-carboxylate => (S)-Allantoin. 5-Hydroxy-2-oxo-4-ureido-2,5-dihydro-1H-imidazole-5-carboxylate <=> (S)-Allantoin + CO2 (R06604, EC 4.1.1.97). Catalysed by 2-oxo-4-hydroxy-4-carboxy-5-ureidoimidazoline decarboxylase: 105325831.
5. (S)-Allantoin <=> Allantoate. (S)-Allantoin + H2O <=> Allantoate (R02425, EC 3.5.2.5). Catalysed by allantoinase: 105330147.
6. Allantoate <=> Urea. Allantoate + H2O <=> (S)-Ureidoglycolate + Urea (R02422, EC 3.5.3.4). Catalysed by allantoicase: 105338720.

Reaction sequence 4:
1. IMP => N6-(1,2-Dicarboxyethyl)-AMP. GTP + IMP + L-Aspartate <=> GDP + Orthophosphate + N6-(1,2-Dicarboxyethyl)-AMP (R01135, EC 6.3.4.4). Catalysed by adenylosuccinate synthase: 105319827.
2. N6-(1,2-Dicarboxyethyl)-AMP => AMP. N6-(1,2-Dicarboxyethyl)-AMP <=> Fumarate + AMP (R01083, EC 4.3.2.2). Catalysed by adenylosuccinate lyase: 105324978.
3. AMP <=> ADP. ATP + AMP <=> 2 ADP (R00127, EC 2.7.4.3). Catalysed by adenylate kinase: 105348169, 105347819, 105319542; adenylate kinase: 105317172; adenylate/nucleoside-diphosphate kinase: 105318231. Alternatively: Nucleoside triphosphate + AMP <=> NDP + ADP (R00333, EC 2.7.4.10). Catalysed by nucleoside-triphosphate--adenylate kinase: 105330382.
4. ADP <=> ATP. ATP + NDP <=> ADP + Nucleoside triphosphate (R00331, EC 2.7.4.6). Catalysed by nucleoside-diphosphate kinase: 105341901, 105343795, 105346431, 117686725; adenylate/nucleoside-diphosphate kinase: 105318231.

Reaction sequence 5:
1. IMP => Xanthosine 5'-phosphate. IMP + NAD+ + H2O <=> Xanthosine 5'-phosphate + NADH + H+ (R01130, EC 1.1.1.205). Catalysed by IMP dehydrogenase: 105330403.
2. Xanthosine 5'-phosphate => GMP. ATP + Xanthosine 5'-phosphate + Ammonia <=> AMP + Diphosphate + GMP (R01230, EC 6.3.5.2). Catalysed by GMP synthase (glutamine-hydrolysing): 105329768. Alternatively: ATP + Xanthosine 5'-phosphate + L-Glutamine + H2O <=> AMP + Diphosphate + GMP + L-Glutamate (R01231, EC 6.3.5.2). Catalysed by GMP synthase (glutamine-hydrolysing): 105329768.
3. GMP <=> GDP. ATP + GMP <=> ADP + GDP (R00332, EC 2.7.4.8). Catalysed by guanylate kinase: 117685650, 105338667.
4. GDP <=> GTP. ATP + GDP <=> ADP + GTP (R00330, EC 2.7.4.6). Catalysed by nucleoside-diphosphate kinase: 105341901, 105343795, 105346431, 117686725; adenylate/nucleoside-diphosphate kinase: 105318231.

Reaction sequence 6:
1. GMP => Guanosine. GMP + H2O <=> Guanosine + Orthophosphate (R01227, EC 3.1.3.5). Catalysed by 5'-nucleotidase: 105325061, 105338653, 105345957, 105337745; 5'-nucleotidase: 117692106, 105348905, 105324749, 105343050.
2. Guanosine <=> Guanine. Guanosine + Orthophosphate <=> Guanine + alpha-D-Ribose 1-phosphate (R02147, EC 2.4.2.1). Catalysed by purine-nucleoside phosphorylase: 105321089, 105330190, 105335030; purine-nucleoside/S-methyl-5'-thioadenosine phosphorylase / adenosine deaminase: 105319329.
3. Guanine => Xanthine. Guanine + H2O <=> Xanthine + Ammonia (R01676, EC 3.5.4.3). Catalysed by guanine deaminase: 105345833.
4. Xanthine => Urate. Reaction R02103 (105320492, 105322104, 105338956, 105320852, 105320513), as in step 7 of reaction sequence 2. Alternatively: Reaction R02107 (105320492, 105322104, 105338956, 105320852, 105320513), as in step 7 of reaction sequence 2.

Reaction sequence 7:
1. ADP => dADP. dADP + Thioredoxin disulfide + H2O <=> Thioredoxin + ADP (R02017, EC 1.17.4.1). Catalysed by ribonucleoside-diphosphate reductase subunit M1: 105348744; ribonucleoside-diphosphate reductase subunit M2: 105336299.
2. dADP <=> dATP. ATP + dADP <=> ADP + dATP (R01137, EC 2.7.4.6). Catalysed by nucleoside-diphosphate kinase: 105341901, 105343795, 105346431, 117686725; adenylate/nucleoside-diphosphate kinase: 105318231.
3. New starting compound: GDP => dGDP. dGDP + Thioredoxin disulfide + H2O <=> GDP + Thioredoxin (R02019, EC 1.17.4.1). Catalysed by ribonucleoside-diphosphate reductase subunit M1: 105348744; ribonucleoside-diphosphate reductase subunit M2: 105336299.
4. dGDP <=> dGTP. ATP + dGDP <=> ADP + dGTP (R01857, EC 2.7.4.6). Catalysed by nucleoside-diphosphate kinase: 105341901, 105343795, 105346431, 117686725; adenylate/nucleoside-diphosphate kinase: 105318231.
5. New starting compound: CDP => dCDP. dCDP + Thioredoxin disulfide + H2O <=> Thioredoxin + CDP (R02024, EC 1.17.4.1). Catalysed by ribonucleoside-diphosphate reductase subunit M1: 105348744; ribonucleoside-diphosphate reductase subunit M2: 105336299.
6. dCDP => dCTP. ATP + dCDP <=> ADP + dCTP (R02326, EC 2.7.4.6). Catalysed by nucleoside-diphosphate kinase: 105341901, 105343795, 105346431, 117686725; adenylate/nucleoside-diphosphate kinase: 105318231.
7. New starting compound: UDP => dUDP. dUDP + Thioredoxin disulfide + H2O <=> Thioredoxin + UDP (R02018, EC 1.17.4.1). Catalysed by ribonucleoside-diphosphate reductase subunit M1: 105348744; ribonucleoside-diphosphate reductase subunit M2: 105336299.
8. dUDP => dUTP. ATP + dUDP <=> ADP + dUTP (R02331, EC 2.7.4.6). Catalysed by nucleoside-diphosphate kinase: 105341901, 105343795, 105346431, 117686725; adenylate/nucleoside-diphosphate kinase: 105318231.

Further reactions:
- D-Ribose 5-phosphate => 5-Phospho-alpha-D-ribose 1-diphosphate. ATP + D-Ribose 5-phosphate <=> AMP + 5-Phospho-alpha-D-ribose 1-diphosphate (R01049, EC 2.7.6.1). Catalysed by ribose-phosphate pyrophosphokinase: 105329847.
- 1-(5'-Phosphoribosyl)-5-amino-4-imidazolecarboxamide <=> 5-Amino-4-imidazolecarboxyamide. 1-(5'-Phosphoribosyl)-5-amino-4-imidazolecarboxamide + Diphosphate <=> 5-Amino-4-imidazolecarboxyamide + 5-Phospho-alpha-D-ribose 1-diphosphate (R04378, EC 2.4.2.7). Catalysed by adenine phosphoribosyltransferase: 105348875.
- Hypoxanthine => IMP. IMP + Diphosphate <=> Hypoxanthine + 5-Phospho-alpha-D-ribose 1-diphosphate (R01132, EC 2.4.2.8). Catalysed by hypoxanthine phosphoribosyltransferase: 105345279.
- Adenine <=> Deoxyadenosine. Deoxyadenosine + Orthophosphate <=> Adenine + 2-Deoxy-D-ribose 1-phosphate (R02557, EC 2.4.2.1). Catalysed by purine-nucleoside phosphorylase: 105321089, 105330190, 105335030.
- dAMP <=> dADP. ATP + dAMP <=> ADP + dADP (R01547, EC 2.7.4.3). Catalysed by adenylate kinase: 105348169, 105347819, 105319542; adenylate kinase: 105317172; adenylate/nucleoside-diphosphate kinase: 105318231.
- dAMP <=> Deoxyadenosine. dAMP + H2O <=> Deoxyadenosine + Orthophosphate (R02088, EC 3.1.3.5, 3.1.3.89). Catalysed by 5'-nucleotidase: 105325061, 105338653, 105345957, 105337745; 5'-deoxynucleotidase: 105330524; 5'-nucleotidase: 117692106, 105348905, 105324749, 105343050.
- Deoxyadenosine => Deoxyinosine. Deoxyadenosine + H2O <=> Deoxyinosine + Ammonia (R02556, EC 3.5.4.4). Catalysed by adenosine deaminase: 105325902, 105336152; adenosine deaminase CECR1: 105343616, 105334635, 105348777.
- Deoxyinosine <=> Hypoxanthine. Deoxyinosine + Orthophosphate <=> Hypoxanthine + 2-Deoxy-D-ribose 1-phosphate (R02748, EC 2.4.2.1). Catalysed by purine-nucleoside phosphorylase: 105321089, 105330190, 105335030.
- Adenine => 8-Hydroxyadenine. Adenine + NAD+ + H2O <=> 8-Hydroxyadenine + NADH + H+ (R12987, EC 1.17.1.4). Catalysed by xanthine dehydrogenase/oxidase: 105320492, 105322104, 105338956, 105320852, 105320513.
- 8-Hydroxyadenine => 2,8-Dihydroxyadenine. 8-Hydroxyadenine + NAD+ + H2O <=> 2,8-Dihydroxyadenine + NADH + H+ (R12988, EC 1.17.1.4). Catalysed by xanthine dehydrogenase/oxidase: 105320492, 105322104, 105338956, 105320852, 105320513.
- 8-Hydroxyadenine => 2,8-Dihydroxyadenine. 8-Hydroxyadenine + H2O + Oxygen <=> 2,8-Dihydroxyadenine + Hydrogen peroxide (R12990, EC 1.17.3.2). Catalysed by xanthine dehydrogenase/oxidase: 105320492, 105322104, 105338956, 105320852, 105320513.
- Adenine => 8-Hydroxyadenine. Adenine + H2O + Oxygen <=> 8-Hydroxyadenine + Hydrogen peroxide (R12989, EC 1.17.3.2). Catalysed by xanthine dehydrogenase/oxidase: 105320492, 105322104, 105338956, 105320852, 105320513.
- AMP <=> Adenine. AMP + Diphosphate <=> Adenine + 5-Phospho-alpha-D-ribose 1-diphosphate (R00190, EC 2.4.2.7). Catalysed by adenine phosphoribosyltransferase: 105348875.
- Adenosine <=> AMP. ATP + Adenosine <=> ADP + AMP (R00185, EC 2.7.1.20). Catalysed by adenosine kinase: 105339395, 105347364.
- Adenosine <=> Adenine. Adenosine + Orthophosphate <=> Adenine + alpha-D-Ribose 1-phosphate (R01561, EC 2.4.2.1). Catalysed by purine-nucleoside phosphorylase: 105321089, 105330190, 105335030; purine-nucleoside/S-methyl-5'-thioadenosine phosphorylase / adenosine deaminase: 105319329.
- Xanthine => Xanthosine 5'-phosphate. Xanthosine 5'-phosphate + Diphosphate <=> Xanthine + 5-Phospho-alpha-D-ribose 1-diphosphate (R02142, EC 2.4.2.8). Catalysed by hypoxanthine phosphoribosyltransferase: 105345279.
- Xanthosine 5'-phosphate => Xanthosine. Xanthosine 5'-phosphate + H2O <=> Xanthosine + Orthophosphate (R02719, EC 3.1.3.5). Catalysed by 5'-nucleotidase: 105325061, 105338653, 105345957, 105337745; 5'-nucleotidase: 117692106, 105348905, 105324749, 105343050.
- Xanthosine <=> Xanthine. Xanthosine + Orthophosphate <=> Xanthine + alpha-D-Ribose 1-phosphate (R02297, EC 2.4.2.1). Catalysed by purine-nucleoside phosphorylase: 105321089, 105330190, 105335030.
- ADP => AMP. ADP + H2O <=> AMP + Orthophosphate (R00122, EC 3.6.1.5). Catalysed by apyrase: 105337763.
- P1,P4-Bis(5'-adenosyl)tetraphosphate => ATP. P1,P4-Bis(5'-adenosyl)tetraphosphate + H2O <=> ATP + AMP (R00184, EC 3.6.1.17). Catalysed by bis(5'-nucleosidyl)-tetraphosphatase: 105345601.
- ATP => ADP. ATP + H2O <=> ADP + Orthophosphate (R00086, EC 3.6.1.15, 3.6.1.5). Catalysed by apyrase: 105337763; nucleoside-triphosphatase: 105321370.
- ATP => 3',5'-Cyclic AMP. ATP <=> 3',5'-Cyclic AMP + Diphosphate (R00089, EC 4.6.1.1). Catalysed by adenylate cyclase 1: 105340585; adenylate cyclase 2: 105336030; adenylate cyclase 3: 105328828; adenylate cyclase 5: 105346394; adenylate cyclase 9: 105335675; adenylate cyclase 10: 105344201.
- 3',5'-Cyclic AMP => AMP. 3',5'-Cyclic AMP + H2O <=> AMP (R00191, EC 3.1.4.17, 3.1.4.53). Catalysed by cAMP-specific phosphodiesterase 4: 105324649; dual 3',5'-cyclic-AMP and -GMP phosphodiesterase 11: 105344624, 105347202; calcium/calmodulin-dependent 3',5'-cyclic nucleotide phosphodiesterase: 105330040; cGMP-dependent 3',5'-cyclic phosphodiesterase: 105336267; high affinity cAMP-specific 3',5'-cyclic phosphodiesterase 7: 105318499, 117684245; high affinity cAMP-specific and IBMX-insensitive 3',5'-cyclic phosphodiesterase 8: 105347718; cAMP and cAMP-inhibited cGMP 3',5'-cyclic phosphodiesterase 10: 105324662, 105328273; cGMP-inhibited 3',5'-cyclic phosphodiesterase A: 105335488.
- GMP => IMP. IMP + Ammonia + NADP+ <=> GMP + NADPH + H+ (R01134, EC 1.7.1.7). Catalysed by GMP reductase: 105329398.
- Guanine => GMP. GMP + Diphosphate <=> Guanine + 5-Phospho-alpha-D-ribose 1-diphosphate (R01229, EC 2.4.2.8). Catalysed by hypoxanthine phosphoribosyltransferase: 105345279.
- GDP => GMP. GDP + H2O <=> GMP + Orthophosphate (R00328, EC 3.6.1.5, 3.6.1.6). Catalysed by apyrase: 105337763; ectonucleoside triphosphate diphosphohydrolase 5/6: 105341080; soluble calcium-activated nucleotidase 1: 105347053.
- dGTP => dGMP. dGTP + H2O <=> dGMP + Diphosphate (R01855, EC 3.6.1.-). Catalysed by XTP/dITP diphosphohydrolase: 105347412.
- dGMP <=> Deoxyguanosine. dGMP + H2O <=> Deoxyguanosine + Orthophosphate (R01968, EC 3.1.3.5, 3.1.3.89). Catalysed by 5'-nucleotidase: 105325061, 105338653, 105345957, 105337745; 5'-deoxynucleotidase: 105330524; 5'-nucleotidase: 117692106, 105348905, 105324749, 105343050.
- dGMP <=> dGDP. ATP + dGMP <=> ADP + dGDP (R02090, EC 2.7.4.8). Catalysed by guanylate kinase: 117685650, 105338667.
- N6-Succino-2-amino-2'-deoxyadenylate => dZMP. N6-Succino-2-amino-2'-deoxyadenylate <=> dZMP + Fumarate (R12851, EC 4.3.2.2). Catalysed by adenylosuccinate lyase: 105324978.
- dZMP => dZDP. dZMP + ATP <=> dZDP + ADP (R12852, EC 2.7.4.8). Catalysed by guanylate kinase: 117685650, 105338667.
- dZDP => dZTP. dZDP + ATP <=> dZTP + ADP (R12853, EC 2.7.4.6). Catalysed by nucleoside-diphosphate kinase: 105341901, 105343795, 105346431, 117686725.
- Deoxyguanosine <=> Guanine. Deoxyguanosine + Orthophosphate <=> Guanine + 2-Deoxy-D-ribose 1-phosphate (R01969, EC 2.4.2.1). Catalysed by purine-nucleoside phosphorylase: 105321089, 105330190, 105335030.
- GTP => GDP. GTP + H2O <=> GDP + Orthophosphate (R00335, EC 3.6.1.5). Catalysed by apyrase: 105337763.
- Guanosine 3',5'-bis(diphosphate) <=> GDP. Guanosine 3',5'-bis(diphosphate) + H2O <=> GDP + Diphosphate (R00336, EC 3.1.7.2). Catalysed by guanosine-3',5'-bis(diphosphate) 3'-pyrophosphohydrolase: 105342918.
- GTP => 3',5'-Cyclic GMP. GTP <=> 3',5'-Cyclic GMP + Diphosphate (R00434, EC 4.6.1.1, 4.6.1.2). Catalysed by guanylate cyclase, other: 105319035; adenylate cyclase 1: 105340585; adenylate cyclase 2: 105336030; adenylate cyclase 3: 105328828; adenylate cyclase 5: 105346394; adenylate cyclase 9: 105335675; adenylate cyclase 10: 105344201; guanylate cyclase soluble subunit alpha: 105333172; guanylate cyclase soluble subunit beta: 105329901, 105333171, 105333624, 105344579; guanylate cyclase 2D/E: 105318117; guanylate cyclase 2F: 105337771; atrial natriuretic peptide receptor 1: 105331235, 105333054, 105328111, 105346626, 105337690, 105333894, 105347204, 105328431, 105338096; atrial natriuretic peptide receptor 2: 105331903, 105324420, 105331377, 105346387; guanylate cyclase 2G: 117683284, 117680576.
- 3',5'-Cyclic GMP => GMP. 3',5'-Cyclic GMP + H2O <=> GMP (R01234, EC 3.1.4.17, 3.1.4.35). Catalysed by dual 3',5'-cyclic-AMP and -GMP phosphodiesterase 11: 105344624, 105347202; calcium/calmodulin-dependent 3',5'-cyclic nucleotide phosphodiesterase: 105330040; retinal rod rhodopsin-sensitive cGMP 3',5'-cyclic phosphodiesterase subunit delta: 105333594; high affinity cGMP-specific 3',5'-cyclic phosphodiesterase 9: 105321830, 105342253; cGMP-specific 3',5'-cyclic phosphodiesterase, invertebrate: 105342903; cGMP-dependent 3',5'-cyclic phosphodiesterase: 105336267; cAMP and cAMP-inhibited cGMP 3',5'-cyclic phosphodiesterase 10: 105324662, 105328273; cGMP-inhibited 3',5'-cyclic phosphodiesterase A: 105335488.
- GTP => P1,P4-Bis(5'-guanosyl) tetraphosphate. P1,P4-Bis(5'-guanosyl) tetraphosphate + H2O <=> GTP + GMP (R01232, EC 3.6.1.17). Catalysed by bis(5'-nucleosidyl)-tetraphosphatase: 105345601.
- ITP => IDP. ITP + H2O <=> IDP + Orthophosphate (R00719, EC 3.6.1.5). Catalysed by apyrase: 105337763.
- IDP <=> ITP. ATP + IDP <=> ADP + ITP (R00722, EC 2.7.4.6). Catalysed by nucleoside-diphosphate kinase: 105341901, 105343795, 105346431, 117686725; adenylate/nucleoside-diphosphate kinase: 105318231.
- ITP => IMP. ITP + H2O <=> IMP + Diphosphate (R00720, EC 3.6.1.66). Catalysed by XTP/dITP diphosphohydrolase: 105347412.
- IDP => IMP. IDP + H2O <=> IMP + Orthophosphate (R00961, EC 3.6.1.5, 3.6.1.6, 3.6.1.64). Catalysed by apyrase: 105337763; ectonucleoside triphosphate diphosphohydrolase 5/6: 105341080; soluble calcium-activated nucleotidase 1: 105347053; U8 snoRNA-decapping enzyme: 109618305.
- ADP-ribose => D-Ribose 5-phosphate. ADP-ribose + H2O <=> AMP + D-Ribose 5-phosphate (R01054, EC 3.6.1.13, 3.6.1.53). Catalysed by manganese-dependent ADP-ribose/CDP-alcohol diphosphatase: 105341087; ADP-ribose diphosphatase / 8-oxo-dGDP phosphatase / ADP-D-ribose pyrophosphorylase: 117683170; ADP-ribose diphosphatase: 105339074.
- alpha-D-Ribose 1-phosphate <=> D-Ribose 5-phosphate (R01057, EC 5.4.2.2, 5.4.2.7). Catalysed by phosphoglucomutase: 105348082, 117684867; phosphoglucomutase / phosphopentomutase: 105325277.
- P1,P4-Bis(5'-xanthosyl) tetraphosphate => XTP. P1,P4-Bis(5'-xanthosyl) tetraphosphate + H2O <=> XTP + Xanthosine 5'-phosphate (R02805, EC 3.6.1.17). Catalysed by bis(5'-nucleosidyl)-tetraphosphatase: 105345601.
- XTP => Xanthosine 5'-phosphate. XTP + H2O <=> Xanthosine 5'-phosphate + Diphosphate (R02720, EC 3.6.1.66). Catalysed by XTP/dITP diphosphohydrolase: 105347412.
- dIDP <=> dITP. ATP + dIDP <=> ADP + dITP (R03530, EC 2.7.4.6). Catalysed by nucleoside-diphosphate kinase: 105341901, 105343795, 105346431, 117686725; adenylate/nucleoside-diphosphate kinase: 105318231.
- dITP => 2'-Deoxyinosine 5'-phosphate. dITP + H2O <=> 2'-Deoxyinosine 5'-phosphate + Diphosphate (R03531, EC 3.6.1.66). Catalysed by XTP/dITP diphosphohydrolase: 105347412.
- dIDP => 2'-Deoxyinosine 5'-phosphate. dIDP + H2O <=> 2'-Deoxyinosine 5'-phosphate + Orthophosphate (R10235, EC 3.6.1.64). Catalysed by U8 snoRNA-decapping enzyme: 109618305.
- Sulfate => Adenylyl sulfate. ATP + Sulfate <=> Diphosphate + Adenylyl sulfate (R00529, EC 2.7.7.4). Catalysed by 3'-phosphoadenosine 5'-phosphosulfate synthase: 105336483.
- Adenylyl sulfate => 3'-Phosphoadenylyl sulfate. ATP + Adenylyl sulfate <=> ADP + 3'-Phosphoadenylyl sulfate (R00509, EC 2.7.1.25). Catalysed by 3'-phosphoadenosine 5'-phosphosulfate synthase: 105336483.

Compounds on the reference map, across all species:
ATP; ADP; CO2; Ammonia; AMP; GDP; Glycine; DNA; GTP; RNA; Glyoxylate; 3'-Phosphoadenylyl sulfate; Adenosine 3',5'-bisphosphate; Sulfate; L-Glutamine; ITP; Urea; IDP; D-Ribose 5-phosphate; 5-Phospho-alpha-D-ribose 1-diphosphate; IMP; dATP; GMP; Adenine; Carbamoyl phosphate; dADP; Oxalate; Adenosine; Adenylyl sulfate; Guanine; Hypoxanthine; dGTP; HCO3-; Inosine; ADP-ribose; Deoxyguanosine; dAMP; dGDP; dGMP; Urate; Xanthine; Guanosine; Allantoate; Deoxyadenosine; 3',5'-Cyclic AMP; (S)-Ureidoglycolate; alpha-D-Ribose 1-phosphate; Xanthosine 5'-phosphate; XTP; Oxalureate; 3',5'-Cyclic GMP; Guanosine 3',5'-bis(diphosphate); P1,P4-Bis(5'-adenosyl)tetraphosphate; P1,P4-Bis(5'-guanosyl) tetraphosphate; dIDP; dITP; 3'-AMP; Oxamate; Xanthosine; (S)-Ureidoglycine; (R)(-)-Allantoin; (S)-Allantoin; 2',3'-Cyclic AMP; N-Formiminoglycine; 5-Phosphoribosylamine; Aminoimidazole ribotide; Adenosine tetraphosphate; Inosine 5'-tetraphosphate; N6-(1,2-Dicarboxyethyl)-AMP; 5'-Phosphoribosylglycinamide; 5-Amino-4-imidazolecarboxyamide; 5'-Phosphoribosyl-N-formylglycinamide; P1,P4-Bis(5'-xanthosyl) tetraphosphate; Guanosine 3'-diphosphate 5'-triphosphate; 2-(Formamido)-N1-(5'-phosphoribosyl)acetamidine; 1-(5'-Phosphoribosyl)-5-amino-4-imidazolecarboxamide; 1-(5'-Phosphoribosyl)-5-formamido-4-imidazolecarboxamide; 1-(5-Phospho-D-ribosyl)-5-amino-4-imidazolecarboxylate; 1-(5'-Phosphoribosyl)-5-amino-4-(N-succinocarboxamide)-imidazole; 5-Aminoimidazole; Deoxyinosine; Urate-3-ribonucleoside; 5-Ureido-4-imidazole carboxylate; 5-Amino-4-imidazole carboxylate; Acetyl adenylate; Guanosine 3'-phosphate; 2',3'-Cyclic GMP; Imidazolone; 2'-Deoxyinosine 5'-phosphate; P1,P3-Bis(5'-adenosyl) triphosphate; 5'-Benzoylphosphoadenosine; 5'-Butyrylphosphoinosine; 5-Hydroxyisourate; 5-Hydroxy-2-oxo-4-ureido-2,5-dihydro-1H-imidazole-5-carboxylate; 5-Carboxyamino-1-(5-phospho-D-ribosyl)imidazole; N6-Succino-2-amino-2'-deoxyadenylate; dZMP; dZDP; dZTP; 8-Hydroxyadenine; 2,8-Dihydroxyadenine

The pathway described above: Purine metabolism - Magallana gigas (Pacific oyster)
KEGG pathway crg00230
Class: Metabolism > Nucleotide metabolism

Modules complete in this genome:
- De novo purine biosynthesis, PRPP + glutamine => IMP (M00048)
- Adenine ribonucleotide biosynthesis, IMP => ADP,ATP (M00049)
- Guanine ribonucleotide biosynthesis, IMP => GDP,GTP (M00050)
- Deoxyribonucleotide biosynthesis, ADP/GDP/CDP/UDP => dATP/dGTP/dCTP/dUTP (M00053)
- PRPP biosynthesis, ribose-5P => PRPP (M00005)
- Purine degradation, xanthine => urea (M00546)
- Guanine ribonucleotide degradation, GMP => Urate (M00959)
- Adenine ribonucleotide degradation, AMP => Urate (M00958)

Related pathways:
- Pentose phosphate pathway; Arginine biosynthesis; Alanine, aspartate and glutamate metabolism; Glycine, serine and threonine metabolism; Histidine metabolism; Glyoxylate and dicarboxylate metabolism; Thiamine metabolism; Riboflavin metabolism; Folate biosynthesis
